MapMan bin: Protein homeostasis > autophagy > initiation complex > kinase component ATG1
Species: Acer truncatum
Database: MapMan bin assignment (PLAZA 5.0)
Identifier: 19.3.1.1
Parent bin: Protein homeostasis > autophagy > initiation complex

Genes assigned to this bin (3):
- Atru.chr4.505
- Atru.chr5.789
- Atru.chr8.2076
